Acarbose and validamycin biosynthesis - Glacieibacterium megasporae
KEGG pathway pmea00525
Organism: Glacieibacterium megasporae (Prokaryotes > Bacteria > Alphaproteobacteria > Glacieibacterium)
Derived from the reference map by orthology, which does not show that the pathway is active here.
Class: Metabolism > Biosynthesis of other secondary metabolites

Reactions:
  D-Glucose 1-phosphate => dTDP-glucose. dTTP + D-Glucose 1-phosphate <=> Diphosphate + dTDP-glucose (R02328, EC 2.7.7.24). Catalysed by glucose-1-phosphate thymidylyltransferase: rfbA (KTC28_13520).
  dTDP-glucose => dTDP-4-oxo-6-deoxy-D-glucose. dTDP-glucose <=> dTDP-4-oxo-6-deoxy-D-glucose + H2O (R06513, EC 4.2.1.46). Catalysed by dTDP-glucose 4,6-dehydratase: rfbB (KTC28_13505).
